Araip.LSW71 targets
Arachis ipaensis, PlantRegMap

Method: promoter motif matches that lie in conserved elements or pass the FunTFBS conservation filter

Targets with a functional binding site (FunTFBS) (22):
Araip.FI70A, Araip.SC81T, Araip.JBE4T, Araip.6KD49, Araip.S9EHS, Araip.ZRM0X, Araip.6EI1C, Araip.WT6N0, Araip.Z1V0L, Araip.A8M8V, Araip.Y5K0I, Araip.57FGL, Araip.24LNF, Araip.TVQ3P, Araip.H2R1H, Araip.IX47H, Araip.L2SQL, Araip.B3PL0, Araip.420T4, Araip.A8G61, Araip.EVL3M, Araip.5N6GI

Targets with a motif in a conserved element (193):
Araip.NR67D, Araip.AT55H, Araip.03FDB, Araip.U87EX, Araip.C3T19, Araip.37ILQ, Araip.X18XU, Araip.ZZ2S8, Araip.RR6QJ, Araip.YG2I8, Araip.QGS4Z, Araip.51EE2, Araip.T38YK, Araip.V8CRC, Araip.C8L19, Araip.CK179, Araip.5QK88, Araip.J1DDL, Araip.075RC, Araip.M1FPE, Araip.VZ2JG, Araip.Y0VZU, Araip.XR6PW, Araip.CA049, Araip.K4EX2,
Araip.CRQ5L, Araip.ZJ8ZP, Araip.45KKN, Araip.JQ2ZX, Araip.EFK2L, Araip.TCD5A, Araip.P78H4, Araip.3GK67, Araip.LUU1Z, Araip.R3FCH, Araip.SU2Z0, Araip.UD0M6, Araip.45CYE, Araip.GC4A6, Araip.W9SFE, Araip.S7NNV, Araip.70EJ3, Araip.X5BXA, Araip.M9LG8, Araip.17822, Araip.52ZY6, Araip.948YT, Araip.4XU7T, Araip.Q5RAQ, Araip.GFX1Q,
Araip.3QQ7J, Araip.A5E0H, Araip.1P3SC, Araip.L02B7, Araip.1N4JV, Araip.DE9HD, Araip.5W0HJ, Araip.FP8JQ, Araip.Y91BU, Araip.WT8B8, Araip.TT5YQ, Araip.3VW7G, Araip.8NR3H, Araip.LP6S7, Araip.C95X7, Araip.10LWC, Araip.K48LN, Araip.KW6YR, Araip.BS0L7, Araip.E5UFU, Araip.M0ERV, Araip.SSG82, Araip.20IQ8, Araip.J1P7M, Araip.427NW,
Araip.2ZR3C, Araip.99S6Y, Araip.R8FCG, Araip.788L8, Araip.F3L7U, Araip.3PY7U, Araip.PMH8J, Araip.7M5S5, Araip.73DXU, Araip.3X7Z2, Araip.LA28X, Araip.44SH7, Araip.3J4UV, Araip.9V46Z, Araip.X774G, Araip.6S70L, Araip.U5AGH, Araip.U0Y4C, Araip.UE9MA, Araip.9A6FH, Araip.X1TLV, Araip.7KX39, Araip.W94MZ, Araip.E3A5Q, Araip.R88PE,
Araip.0ED5A, Araip.L41I0, Araip.Z450C, Araip.6EE4G, Araip.WS5LT, Araip.MJ3JY, Araip.L29N6, Araip.5MW6R, Araip.WM4R3, Araip.H5UA4, Araip.F0F72, Araip.E1YJ7, Araip.P57FD, Araip.BH7A1, Araip.U5T65, Araip.M7N1F, Araip.284W0, Araip.N7E8V, Araip.FF5MP, Araip.Q7XEQ, Araip.WI0IH, Araip.WR62W, Araip.8B943, Araip.8Y9ZC, Araip.KN83P,
Araip.ZID8R, Araip.I2R6G, Araip.X1F3R, Araip.I3ZKC, Araip.H65P0, Araip.TQ2BR, Araip.QB5H0, Araip.PM53A, Araip.36X0Y, Araip.2U0H9, Araip.LSN1S, Araip.Z6UI1, Araip.69J63, Araip.9Y1W2, Araip.TG5CE, Araip.MCM4X, Araip.3V93V, Araip.M6J1J, Araip.0YG9Z, Araip.03YTU, Araip.EGG9T, Araip.Y339H, Araip.K67IB, Araip.1K9XV, Araip.KZI9D,
Araip.2Y1DD, Araip.V4QTU, Araip.HG5A7, Araip.HD8AG, Araip.YLI8S, Araip.YYM8X, Araip.FY6IA, Araip.1HV1C, Araip.P1N5F, Araip.VCZ4R, Araip.LCL9M, Araip.NCJ35, Araip.U8LVY, Araip.JB5WF, Araip.P3UEF, Araip.HD6QL, Araip.CT3SL, Araip.P0KGV, Araip.U880P, Araip.E490N, Araip.E4HI3, Araip.57UZ1, Araip.PBT3B, Araip.K5E9Q, Araip.MAR0Q,
Araip.ID77Y, Araip.E2CA9, Araip.I4RF4, Araip.K5DNU, Araip.AC5UQ, Araip.7XZ0X, Araip.S5MJW, Araip.BGF0H, Araip.K0ECG, Araip.FK1K7, Araip.I4YCB, Araip.NZP80, Araip.QUM0L, Araip.19N4V, Araip.DBZ8H, Araip.AID58, Araip.ASI1R, Araip.YB7YQ
